Pathway: Alanine, aspartate and glutamate metabolism - Thalassolituus hydrocarboniclasticus
KEGG pathway twan00250
Organism: Thalassolituus hydrocarboniclasticus (Prokaryotes > Bacteria > other Gammaproteobacteria > Thalassolituus)
Derived from the reference map by orthology, which does not show that the pathway is active here.
Only part of this genome's gene assignments is listed here.
Class: Metabolism > Amino acid metabolism

[Reactions]
  L-Glutamate <=> Ammonia + 2-Oxoglutarate. L-Glutamate + NADP+ + H2O <=> 2-Oxoglutarate + Ammonia + NADPH + H+ (R00248, EC 1.4.1.13, 1.4.1.4). Catalysed by glutamate dehydrogenase (NADP+): gdhA (HUF19_00655); glutamate synthase (NADPH) large chain: gltB (HUF19_01765).
  L-Glutamine + 2-Oxoglutarate => L-Glutamate. 2 L-Glutamate + NADP+ <=> L-Glutamine + 2-Oxoglutarate + NADPH + H+ (R00114, EC 1.4.1.13). Catalysed by glutamate synthase (NADPH) large chain: gltB.
  L-Glutamate => L-Glutamine. ATP + L-Glutamate + Ammonia <=> ADP + Orthophosphate + L-Glutamine (R00253, EC 6.3.1.2). Catalysed by glutamine synthetase: glnA (HUF19_00540).
  L-Glutamine => Ammonia + L-Glutamate. L-Glutamine + H2O <=> L-Glutamate + Ammonia (R00256, EC 6.3.5.5). Catalysed by carbamoyl-phosphate synthase large subunit: carB (HUF19_13645); carbamoyl-phosphate synthase small subunit: carA (HUF19_13650).
  L-Glutamine => Carbamoyl phosphate. 2 ATP + L-Glutamine + HCO3- + H2O <=> 2 ADP + Orthophosphate + L-Glutamate + Carbamoyl phosphate (R00575, EC 6.3.5.5). Catalysed by carbamoyl-phosphate synthase large subunit: carB; carbamoyl-phosphate synthase small subunit: carA.
  L-Glutamine => D-Glucosamine 6-phosphate. L-Glutamine + D-Fructose 6-phosphate <=> L-Glutamate + D-Glucosamine 6-phosphate (R00768, EC 2.6.1.16). Catalysed by glutamine---fructose-6-phosphate transaminase (isomerizing): glmS (HUF19_17830).
  L-Glutamine => 5-Phosphoribosylamine. 5-Phosphoribosylamine + Diphosphate + L-Glutamate <=> L-Glutamine + 5-Phospho-alpha-D-ribose 1-diphosphate + H2O (R01072, EC 2.4.2.14). Catalysed by amidophosphoribosyltransferase: purF (HUF19_08010).
  L-Alanine <=> Pyruvate. L-Alanine + 2-Oxoglutarate <=> Pyruvate + L-Glutamate (R00258, EC 2.6.1.2). Catalysed by alanine-synthesizing transaminase: HUF19_09500.
  Pyruvate => L-Alanine. L-Alanine + NAD+ + H2O <=> Pyruvate + Ammonia + NADH + H+ (R00396, EC 1.4.1.1). Catalysed by alanine dehydrogenase: ald (HUF19_07715).
  L-Aspartate => Oxaloacetate. L-Aspartate + H2O + Oxygen <=> Oxaloacetate + Ammonia + Hydrogen peroxide (R00357, EC 1.4.3.16). Catalysed by L-aspartate oxidase: nadB (HUF19_05320).
  L-Asparagine => L-Aspartate. L-Asparagine + H2O <=> L-Aspartate + Ammonia (R00485, EC 3.5.1.1). Catalysed by L-asparaginase: ansA (HUF19_15385).
  N6-(1,2-Dicarboxyethyl)-AMP => Fumarate. N6-(1,2-Dicarboxyethyl)-AMP <=> Fumarate + AMP (R01083, EC 4.3.2.2). Catalysed by adenylosuccinate lyase: purB (HUF19_09360).
  L-Aspartate => N-(L-Arginino)succinate. ATP + L-Citrulline + L-Aspartate <=> AMP + Diphosphate + N-(L-Arginino)succinate (R01954, EC 6.3.4.5). Catalysed by argininosuccinate synthase: HUF19_05845.
  N-(L-Arginino)succinate => Fumarate. N-(L-Arginino)succinate <=> Fumarate + L-Arginine (R01086, EC 4.3.2.1). Catalysed by argininosuccinate lyase: argH (HUF19_00260).
